Dimethylallyl diphosphate biosynthesis in Methylogaea oryzae

Class: Isoprenoid biosynthesis. Proteins placed by automatic annotation (unreviewed entries).

Sub-pathway: dimethylallyl diphosphate from (2E)-4-hydroxy-3-methylbutenyl diphosphate
Step 1 of 1: 4-hydroxy-3-methylbut-2-enyl diphosphate reductase (EC 1.17.7.4). Genes: ispH (MoryE10_04920, A0A8D5AJB6)
  isopentenyl diphosphate + 2 oxidized [2Fe-2S]-[ferredoxin] + H2O = (2E)-4-hydroxy-3-methylbut-2-enyl diphosphate + 2 reduced [2Fe-2S]-[ferredoxin] + 2 H(+) [RHEA:24488]
  dimethylallyl diphosphate + 2 oxidized [2Fe-2S]-[ferredoxin] + H2O = (2E)-4-hydroxy-3-methylbut-2-enyl diphosphate + 2 reduced [2Fe-2S]-[ferredoxin] + 2 H(+) [RHEA:24825]
